Aminoacyl-tRNA biosynthesis - Leucoraja erinaceus (little skate)
KEGG pathway leri00970
Organism: Leucoraja erinaceus (little skate) (Eukaryotes > Animals > other Vertebrates > Cartilaginous fishes)
Genes are placed on KEGG's reference pathway by orthology. The organism may not use every step.
Class: Genetic Information Processing > Translation

Reactions
  L-Tyrosine => L-Tyrosyl-tRNA(Tyr). ATP + L-Tyrosine + tRNA(Tyr) <=> AMP + Diphosphate + L-Tyrosyl-tRNA(Tyr) (R02918, EC 6.1.1.1). Catalysed by tyrosyl-tRNA synthetase: yars2 (129706152), yars1 (129709772).
  L-Alanine => L-Alanyl-tRNA. ATP + L-Alanine + tRNA(Ala) <=> AMP + Diphosphate + L-Alanyl-tRNA (R03038, EC 6.1.1.7). Catalysed by alanyl-tRNA synthetase: 129697685, aars1 (129705233).
  L-Arginine => L-Arginyl-tRNA(Arg). ATP + L-Arginine + tRNA(Arg) <=> AMP + Diphosphate + L-Arginyl-tRNA(Arg) (R03646, EC 6.1.1.19). Catalysed by arginyl-tRNA synthetase: rars2 (129697459), rars1 (129701851).
  L-Asparagine => L-Asparaginyl-tRNA(Asn). ATP + L-Asparagine + tRNA(Asn) <=> AMP + Diphosphate + L-Asparaginyl-tRNA(Asn) (R03648, EC 6.1.1.22). Catalysed by asparaginyl-tRNA synthetase: nars2 (129698216), nars1 (129714945).
  L-Asparaginyl-tRNA(Asn) => L-Aspartyl-tRNA(Asn). L-Asparaginyl-tRNA(Asn) + L-Glutamate + Orthophosphate + ADP <=> L-Aspartyl-tRNA(Asn) + L-Glutamine + ATP + H2O (R04212, EC 6.3.5.6). Catalysed by aspartyl-tRNA(Asn)/glutamyl-tRNA(Gln) amidotransferase subunit A: qrsl1 (129696905); aspartyl-tRNA(Asn)/glutamyl-tRNA(Gln) amidotransferase subunit B: gatb (129703980); aspartyl-tRNA(Asn)/glutamyl-tRNA(Gln) amidotransferase subunit C: gatc (129709126).
  L-Cysteine => L-Cysteinyl-tRNA(Cys). ATP + L-Cysteine + tRNA(Cys) <=> AMP + Diphosphate + L-Cysteinyl-tRNA(Cys) (R03650, EC 6.1.1.16). Catalysed by cysteinyl-tRNA synthetase: cars2 (129697895), cars1 (129705824).
  L-Glutamine => Glutaminyl-tRNA. ATP + L-Glutamine + tRNA(Gln) <=> AMP + Diphosphate + Glutaminyl-tRNA (R03652, EC 6.1.1.18). Catalysed by glutaminyl-tRNA synthetase: qars1 (129704642).
  Glutaminyl-tRNA => L-Glutamyl-tRNA(Gln). Glutaminyl-tRNA + L-Glutamate + Orthophosphate + ADP <=> L-Glutamyl-tRNA(Gln) + L-Glutamine + ATP + H2O (R03905, EC 6.3.5.7). Catalysed by aspartyl-tRNA(Asn)/glutamyl-tRNA(Gln) amidotransferase subunit A: qrsl1; aspartyl-tRNA(Asn)/glutamyl-tRNA(Gln) amidotransferase subunit B: gatb; aspartyl-tRNA(Asn)/glutamyl-tRNA(Gln) amidotransferase subunit C: gatc.
  Glycine => Glycyl-tRNA(Gly). ATP + Glycine + tRNA(Gly) <=> AMP + Diphosphate + Glycyl-tRNA(Gly) (R03654, EC 6.1.1.14). Catalysed by glycyl-tRNA synthetase: gars1 (129705705).
  L-Histidine => L-Histidyl-tRNA(His). ATP + L-Histidine + tRNA(His) <=> AMP + Diphosphate + L-Histidyl-tRNA(His) (R03655, EC 6.1.1.21). Catalysed by histidyl-tRNA synthetase: hars (129701543).
  L-Isoleucine => L-Isoleucyl-tRNA(Ile). ATP + L-Isoleucine + tRNA(Ile) <=> AMP + Diphosphate + L-Isoleucyl-tRNA(Ile) (R03656, EC 6.1.1.5). Catalysed by isoleucyl-tRNA synthetase: iars2 (129699708), iars1 (129704869).
  L-Leucine => L-Leucyl-tRNA. ATP + L-Leucine + tRNA(Leu) <=> AMP + Diphosphate + L-Leucyl-tRNA (R03657, EC 6.1.1.4). Catalysed by leucyl-tRNA synthetase: lars1b (129701859), lars2 (129711233).
  L-Lysine => L-Lysyl-tRNA. ATP + L-Lysine + tRNA(Lys) <=> AMP + Diphosphate + L-Lysyl-tRNA (R03658, EC 6.1.1.6). Catalysed by lysyl-tRNA synthetase, class II: kars1 (129705417).
  L-Methionine => L-Methionyl-tRNA. ATP + L-Methionine + tRNA(Met) <=> AMP + Diphosphate + L-Methionyl-tRNA (R03659, EC 6.1.1.10). Catalysed by methionyl-tRNA synthetase: mars1 (129695191), mars2 (129702135).
  L-Methionyl-tRNA + 10-Formyltetrahydrofolate <=> Tetrahydrofolate + N-Formylmethionyl-tRNA (R03940, EC 2.1.2.9). Catalysed by methionyl-tRNA formyltransferase: mtfmt (129712695).
  L-Phenylalanine => L-Phenylalanyl-tRNA(Phe). ATP + L-Phenylalanine + tRNA(Phe) <=> AMP + Diphosphate + L-Phenylalanyl-tRNA(Phe) (R03660, EC 6.1.1.20). Catalysed by phenylalanyl-tRNA synthetase alpha chain: fars2 (129708194), farsa (129714504); phenylalanyl-tRNA synthetase beta chain: farsb (129703723).
  L-Proline => L-Prolyl-tRNA(Pro). ATP + L-Proline + tRNA(Pro) <=> AMP + Diphosphate + L-Prolyl-tRNA(Pro) (R03661, EC 6.1.1.15). Catalysed by prolyl-tRNA synthetase: pars2 (129700832); bifunctional glutamyl/prolyl-tRNA synthetase: eprs1 (129699706).
  L-Serine => L-Seryl-tRNA(Ser). ATP + L-Serine + tRNA(Ser) <=> AMP + Diphosphate + L-Seryl-tRNA(Ser) (R03662, EC 6.1.1.11). Catalysed by seryl-tRNA synthetase: sars1 (129708700), sars2 (129714119).
  L-Threonine => L-Threonyl-tRNA(Thr). ATP + L-Threonine + tRNA(Thr) <=> AMP + Diphosphate + L-Threonyl-tRNA(Thr) (R03663, EC 6.1.1.3). Catalysed by threonyl-tRNA synthetase: tars1 (129696156), 129713636.
  L-Tryptophan => L-Tryptophanyl-tRNA(Trp). ATP + L-Tryptophan + tRNA(Trp) <=> AMP + Diphosphate + L-Tryptophanyl-tRNA(Trp) (R03664, EC 6.1.1.2). Catalysed by tryptophanyl-tRNA synthetase: wars1 (129700553), wars2 (129702516).
  L-Valine => L-Valyl-tRNA(Val). ATP + L-Valine + tRNA(Val) <=> AMP + Diphosphate + L-Valyl-tRNA(Val) (R03665, EC 6.1.1.9). Catalysed by valyl-tRNA synthetase: vars1 (129693604), vars2 (129695103).
  L-Aspartate => L-Aspartyl-tRNA(Asp). tRNA(Asp) + L-Aspartate + ATP <=> L-Aspartyl-tRNA(Asp) + Diphosphate + AMP (R05577, EC 6.1.1.12). Catalysed by aspartyl-tRNA synthetase: dars2 (129701047); aspartyl-tRNA synthetase: dars1 (129699041).
  L-Glutamate => L-Glutamyl-tRNA(Glu). tRNA(Glu) + L-Glutamate + ATP <=> L-Glutamyl-tRNA(Glu) + Diphosphate + AMP (R05578, EC 6.1.1.17). Catalysed by glutamyl-tRNA synthetase: ears2 (129706799); bifunctional glutamyl/prolyl-tRNA synthetase: eprs1.
  L-Serine => L-Seryl-tRNA(Sec). ATP + L-Serine + tRNA(Sec) <=> AMP + Diphosphate + L-Seryl-tRNA(Sec) (R08218, EC 6.1.1.11). Catalysed by seryl-tRNA synthetase: sars1, sars2.
  L-Seryl-tRNA(Sec) => O-Phosphoseryl-tRNA(Sec). L-Seryl-tRNA(Sec) + ATP <=> O-Phosphoseryl-tRNA(Sec) + ADP (R08223, EC 2.7.1.164). Catalysed by O-phosphoseryl-tRNA(Sec) kinase: pstk (129703997).
  O-Phosphoseryl-tRNA(Sec) => L-Selenocysteinyl-tRNA(Sec). O-Phosphoseryl-tRNA(Sec) + Selenophosphoric acid + H2O <=> L-Selenocysteinyl-tRNA(Sec) + 2 Orthophosphate (R08224, EC 2.9.1.2). Catalysed by O-phospho-L-seryl-tRNASec:L-selenocysteinyl-tRNA synthase: sepsecs (129698812).
